# Ythdf3
Organism: Mus musculus (translated from human by orthology)
Identifier: Q8BYK6
Protein name: YTH domain-containing family protein 3

Regulation collected from pathway and interaction resources:
- Ar (Androgen receptor) regulates transcription of Ythdf3 [HTRIdb; PMID 20610535]
- Foxp3 (Forkhead box protein P3) regulates transcription of Ythdf3 [HTRIdb; PMID 20554955]
- Tp63 (Tumor protein 63) induces transcription of Ythdf3 [HTRI, HTRIdb, PAZAR, DoRothEA confidence D; PMID 17521434]